DTDP-L-rhamnose biosynthesis in Streptococcus macacae NCTC 11558

Class: Carbohydrate biosynthesis. Proteins placed by automatic annotation (unreviewed entries).

Other members. Genes: rfbD (STRMA_0493, G5JZ76)
